Organism: Lactuca sativa
Source: MapMan bin assignment (PLAZA 5.0)

Aminotransferase (3):
Lsat_1_v5_gn_1_380, Lsat_1_v5_gn_5_45560, Lsat_1_v5_gn_6_10901

Alpha-keto dehydrogenase complex (6):
Lsat_1_v5_gn_1_40281, Lsat_1_v5_gn_1_81840, Lsat_1_v5_gn_1_9280, Lsat_1_v5_gn_2_48100, Lsat_1_v5_gn_3_24121, Lsat_1_v5_gn_6_69280

Isovaleryl-CoA-dehydrogenase (2):
Lsat_1_v5_gn_2_97920, Lsat_1_v5_gn_2_97980

3-hydroxyisobutyryl-CoA hydrolase (4):
Lsat_1_v5_gn_3_129500, Lsat_1_v5_gn_5_84981, Lsat_1_v5_gn_7_10920, Lsat_1_v5_gn_5_51821

Leucine (6):
Lsat_1_v5_gn_2_33141, Lsat_1_v5_gn_3_111940, Lsat_1_v5_gn_5_156361, Lsat_1_v5_gn_5_186040, Lsat_1_v5_gn_6_93941, Lsat_1_v5_gn_7_86820

Valine (3):
Lsat_1_v5_gn_7_83520, Lsat_1_v5_gn_5_159560, Lsat_1_v5_gn_5_110441

Isoleucine (1):
Lsat_1_v5_gn_5_159560

Acyl-CoA dehydrogenase oxidation (3):
Lsat_1_v5_gn_5_72441 Lsat_1_v5_gn_1_77821 Lsat_1_v5_gn_7_65980

MapMan bin: Amino acid metabolism > degradation > branched-chain amino acid
Identifier: 4.2.7
Parent bin: Amino acid metabolism > degradation
Child terms with annotated genes: Amino acid metabolism > degradation > branched-chain amino acid > branched-chain aminotransferase (BCAT) (3); Amino acid metabolism > degradation > branched-chain amino acid > branched-chain alpha-keto acid dehydrogenase complex (6); Amino acid metabolism > degradation > branched-chain amino acid > isovaleryl-CoA-dehydrogenase (IVDH) (2); Amino acid metabolism > degradation > branched-chain amino acid > 3-hydroxyisobutyryl-CoA hydrolase (CHY) (4); Amino acid metabolism > degradation > branched-chain amino acid > leucine (6); Amino acid metabolism > degradation > branched-chain amino acid > valine (3); Amino acid metabolism > degradation > branched-chain amino acid > isoleucine (1); Amino acid metabolism > degradation > branched-chain amino acid > acyl-CoA dehydrogenase oxidation (3)
